Organism: Vibrio azureus NBRC 104587. Proteins placed by automatic annotation (unreviewed entries).

Sub-pathway: UDP from UMP (UMPK route)
Step 1 of 1: UMP kinase (EC 2.7.4.22). Genes: pyrH (VAZ01S_031_00670, U3C355)
  UMP + ATP = UDP + ADP [RHEA:24400]

Sub-pathway: CTP from UDP
Step 2 of 2: CTP synthase (glutamine hydrolyzing) (EC 6.3.4.2). Genes: pyrG (VAZ01S_046_00360, U3A9E1)
  UTP + L-glutamine + ATP + H2O = CTP + L-glutamate + ADP + phosphate + 2 H(+) [RHEA:26426]
  L-glutamine + H2O = L-glutamate + NH4(+) [RHEA:15889]
  UTP + NH4(+) + ATP = CTP + ADP + phosphate + 2 H(+) [RHEA:16597]

Pathway: CTP biosynthesis via de novo pathway (pyrimidine metabolism) in Vibrio azureus NBRC 104587.
